Pyruvate metabolism in Enterobacter wuhouensis
Subsystem of 2529381.3 (emmamglass/ProbioticsAndWomensHealth), a genome-scale metabolic model of Enterobacter wuhouensis. It holds 19 reactions and 37 genes.
The model file names no subsystems; reactions are grouped by the subsystem or pathway that their identifiers have in BiGG, VMH, KEGG or MetaCyc, so a group may be only a fragment of its pathway.
Gene identifiers with a prefix, such as lni:CWR52_04440, appear to be sequence matches in KEGG and can belong to other species.

- Acetylphosphate + H2O → Phosphate + Acetate + H+ in the cytosol. Acylphosphatase (EC 3.6.1.7), encoded by lni:CWR52_04440 or pecq:AD017_30410.
- Ferricytochrome b1 + H2O + Pyruvate ⇌ Ferrocytochrome b1 + CO2 + Acetate + 2 H+ in the cytosol. Pyruvate:Ubiquinone Oxidoreductase (EC 1.2.5.1), encoded by eec:EcWSU1_01453.
- ATP + Acetate → Acetyl adenylate + PPi in the cytosol. ATP:acetate adenylyltransferase (EC 6.2.1.1), encoded by enl:A3UG_01625 or lok:Loa_02491 or hyb:Q5W_03760.
- CoA + Acetyl adenylate ⇌ AMP + Acetyl-CoA + H+ in the cytosol. Acetyl Adenylate:Coa Acetyltransferase (EC 6.2.1.1), encoded by enl:A3UG_01625 or lok:Loa_02491 or hyb:Q5W_03760.
- Glyoxalate + H2O + Acetyl-CoA → L-Malate + CoA + H+ in the cytosol. Malate Synthase (EC 2.3.3.9, 4.1.3.2), encoded by enc:ECL_00266.
- NADP + L-Malate ⇌ NADPH + CO2 + Pyruvate in the cytosol. Malate Dehydrogenase (Oxaloacetate Decarboxylating) (Nadp+) (EC 1.1.1.40), encoded by eas:Entas_3164.
- CoA + Pyruvate ⇌ Acetyl-CoA + Formate in the cytosol. Pyruvate Formate Lyase (EC 2.3.1.54), encoded by eau:DI57_11270 or psts:E05_10490 or ern:BFV67_06595 or ern:BFV67_21560 or ebg:FAI37_09665.
- H2O + ATP + Pyruvate → Phosphate + AMP + Phosphoenolpyruvate + 3 H+ in the cytosol. ATP:pyruvate, water phosphotransferase (EC 2.7.9.2), encoded by ecln:ECNIH4_13380 or psts:E05_12450.
- H2O + CO2 + Phosphoenolpyruvate ⇌ Oxaloacetate + Phosphate + H+ in the cytosol. Phosphoenolpyruvate Carboxylase (EC 4.1.1.31), encoded by ecle:ECNIH2_22885.
- FAD + L-Malate ⇌ Oxaloacetate + FADH2 in the cytosol. (S)-Malate:(acceptor) oxidoreductase (EC 1.1.5.4), encoded by eau:DI57_03955.
- NTP + Pyruvate ⇌ NDP + Phosphoenolpyruvate + H+ in the cytosol. NTP:pyruvate O2-phosphotransferase (EC 2.7.1.40), encoded by eclz:LI64_13035 or eas:Entas_1786.
- NAD + L-Malate ⇌ NADH + CO2 + Pyruvate in the cytosol. 'malic' enzyme (EC 1.1.1.38, 1.1.1.39), encoded by enc:ECL_01910.
- NAD + D-Lactate ⇌ NADH + Pyruvate + H+ in the cytosol. D-Lactate Dehydrogenase (EC 1.1.1.28), encoded by eclx:LI66_10190 or ecle:ECNIH2_15495.
- H2O + NAD + 2-Oxopropanal ⇌ NADH + Pyruvate + 2 H+ in the cytosol. Aldehyde Dehydrogenase (EC 1.2.1.22, 1.2.1.23, 1.2.1.3), encoded by eas:Entas_2086.
- 2 Cytochrome c3+ + L-Lactate ⇌ Pyruvate + 2 H+ + 2 Cytochrome c2+ in the cytosol. L-Lactate Dehydrogenase (Ferricytochrome) (EC 1.1.2.3), encoded by ecly:LI62_24040.
- (R)-S-Lactoylglutathione + H2O ⇌ D-Lactate + GSH + H+ in the cytosol. Glyoxalase Ii (EC 3.1.2.6), encoded by roc:HF520_14930 or mah:MEALZ_0279 or xal:XALC_0596 or eau:DI57_11155 or ecle:ECNIH2_05215 or luo:HHL09_24445.
- (R)-S-Lactoylglutathione ⇌ GSH + 2-Oxopropanal in the cytosol. (R)-S-Lactoylglutathione methylglyoxal-lyase (isomerizing) (EC 4.4.1.5), encoded by bpum:BW16_02260 or ecli:ECNIH5_09350 or bme:BMEI0164 or enx:NI40_002720 or enl:A3UG_12585 or dei:C4375_12060.
- D-Lactaldehyde + NAD ⇌ NADH + H+ + 2-Oxopropanal in the cytosol. D-Lactaldehyde Dehydrogenase (EC 1.1.1.21, 1.1.1.78, 1.1.1.79), encoded by eec:EcWSU1_01624.
- L-Lactaldehyde + H2O + NAD ⇌ L-Lactate + NADH + 2 H+ in the cytosol. (S)-lactaldehyde:NAD+ oxidoreductase (EC 1.2.1.-, 1.2.1.21, 1.2.1.22), encoded by eas:Entas_2086.